Organism: Macaca mulatta

Ligands in cell-cell communication lists:
1. CD274: listed by ConnectomeDB2025; inferred from the human pair; PMID 17629517, 18585785, 20587542, 37036990
2. CD28: listed by ConnectomeDB2025; inferred from the human pair; PMID 17953528
3. CTLA4: listed by ConnectomeDB2025; inferred from the human pair; PMID 17953528

Receptor: CD80